Organism: Brachypodium distachyon
Source: MapMan bin assignment (PLAZA 5.0)

Ribonuclease activities (13):
LOC100829026, LOC100826428, LOC100828290, LOC100824934, LOC104585057, LOC100840031, LOC100825739, LOC100825618, LOC100846410, LOC100830539, LOC100834665, LOC100821428, LOC100832256

Plastidial mRNA stabilisation (7):
Bradi5g19970, LOC100821951, LOC100823320, LOC100826795, LOC100832013, LOC100839550, LOC100839716

Modification (75):
Bradi1g06766, Bradi1g50450, Bradi2g14520, LOC100820833, LOC100821834, LOC100822028, LOC100822569, LOC100823088, LOC100823193, LOC100824936, LOC100825102, LOC100825281, LOC100825539, LOC100825797, LOC100826046, LOC100826221, LOC100826464, LOC100826728, LOC100827029, LOC100828605, LOC100828993, LOC100829727, LOC100830012, LOC100830227, LOC100830645,
LOC100830956, LOC100831414, LOC100831546, LOC100831637, LOC100832010, LOC100832210, LOC100832407, LOC100832627, LOC100833099, LOC100833528, LOC100833715, LOC100834571, LOC100834939, LOC100834971, LOC100835537, LOC100835683, LOC100836077, LOC100836139, LOC100836548, LOC100836657, LOC100837841, LOC100838804, LOC100838951, LOC100840808, LOC100840864,
LOC100841917, LOC100842291, LOC100842330, LOC100842371, LOC100842540, LOC100842812, LOC100843274, LOC100843399, LOC100843852, LOC100844397, LOC100844982, LOC100845181, LOC100845277, LOC100845907, LOC100846566, LOC100846798, LOC100846876, LOC104581752, LOC104582647, LOC104583732, LOC104585339, LOC106865483, LOC106865933, LOC112268514, LOC112268962

Pre-mRNA splicing (40):
LOC100827270, LOC100830400, LOC100840510, Bradi1g39135, LOC100824613, LOC100842347, LOC100824704, LOC100844031, LOC100822105, LOC100832999, LOC100825825, LOC100837817, LOC100826443, LOC100827431, LOC100822139, LOC100842242, LOC100822894, LOC100823996, LOC100823441, LOC104583735, LOC100832553, LOC100828512, LOC106865894, LOC100830452, LOC100826593,
LOC100839972, LOC100838510, LOC100842971, LOC100824962, LOC100826421, LOC100836468, LOC100824336, LOC100845286, Bradi3g33831, LOC100843266, LOC100840419, LOC100826469, LOC100834907, LOC100843915, LOC100843561

Post-transcriptional gene expression regulation (13):
Bradi1g01021, Bradi1g22890, Bradi1g64384, LOC100821581, LOC100828935, LOC100829792, LOC100830014, LOC100830288, LOC100832587, LOC100833069, LOC100833227, LOC100837703, LOC100844961

MapMan bin: RNA processing > organelle machinery
Identifier: 16.11
Parent bin: RNA processing
Child terms with annotated genes: RNA processing > organelle machinery > ribonuclease activities (13); RNA processing > organelle machinery > plastidial mRNA stabilisation (7); RNA processing > organelle machinery > RNA modification (75); RNA processing > organelle machinery > pre-mRNA splicing (40); RNA processing > organelle machinery > post-transcriptional gene expression regulation (13)
